DTTP biosynthesis in Halobacillus salinus

Class: Pyrimidine metabolism. Proteins placed by automatic annotation (unreviewed entries).

Member: thymidylate synthase (EC 2.1.1.45). Genes: thyA (E4663_06225, A0A4Z0H5V2)
  dUMP + (6R)-5,10-methylene-5,6,7,8-tetrahydrofolate = 7,8-dihydrofolate + dTMP [RHEA:12104]
